MapMan bin: Protein homeostasis > protein quality control > smallHsp holdase chaperone activities > class-C-VI protein
Species: Solanum lycopersicum
Database: MapMan bin assignment (PLAZA 5.0)
Identifier: 19.1.8.6
Parent bin: Protein homeostasis > protein quality control > smallHsp holdase chaperone activities

Genes assigned to this bin (1):
- Solyc07g064020.4
